One subsystem of EMBL GEMs Chryseobacterium palustre DSM 21579, a genome-scale metabolic model of Chryseobacterium palustre DSM 21579: 34 reactions and 20 genes.
The model file names no subsystems; reactions are grouped by the subsystem or pathway that their identifiers have in BiGG, VMH, KEGG or MetaCyc, so a group may be only a fragment of its pathway.

1. Calcium (Ca+2) transport out via proton antiport (periplasm)
   Calcium [cytosol] + H+ [periplasm] => H+ [cytosol] + Calcium [periplasm]
   Genes: WP_027377326.1

2. Calcium / sodium antiporter (1:1)
   Calcium [cytosol] + Sodium [periplasm] <=> Sodium [cytosol] + Calcium [periplasm]
   Genes: WP_027377637.1

3. Chloride transport out via proton antiport (2:1) (periplasm)
   H+ [cytosol] + 2 Chloride [periplasm] => 2 Chloride [cytosol] + H+ [periplasm]
   Genes: WP_027376352.1

4. Cobalt (Co+2) transport out via proton antiport (periplasm)
   Co2+ [cytosol] + H+ [periplasm] => H+ [cytosol] + Co2+ [periplasm]
   Genes: WP_027377024.1

5. Cuprous Oxidase (Cu+1), EC 1.16.3
   4 Cu+ + 4 H+ + O2 => 4 Cu2+ + 2 H2O  (periplasm)
   Genes: WP_027376613.1 or WP_084466318.1

6. Copper transport in via permease (no H+)
   Cu2+ [periplasm] => Cu2+ [cytosol]

7. Copper (Cu+2) ABC transporter (periplasm), EC 3.6.3.4
   ATP [cytosol] + Cu2+ [cytosol] + H2O [cytosol] => ADP [cytosol] + H+ [cytosol] + Phosphate [cytosol] + Cu2+ [periplasm]
   Genes: WP_034690347.1

8. Fe-enterobactin transport via ABC system (periplasm), EC 3.6.3.34
   ATP [cytosol] + H2O [cytosol] + Fe-enterobactin [periplasm] => ADP [cytosol] + Fe-enterobactin [cytosol] + H+ [cytosol] + Phosphate [cytosol]

9. Fe-enterobactin reduction (Fe(III)-unloading)
   2 Fe-enterobactin + Reduced riboflavin => 2 Enterochelin + 2 Fe2+ + 2 H+ + Riboflavin  (cytosol)

10. Iron (Fe+2) transport out via proton antiport (periplasm)
   Fe2+ [cytosol] + H+ [periplasm] => H+ [cytosol] + Fe2+ [periplasm]
   Genes: WP_027377024.1

11. Iron (II) transport via ABC system (periplasm)
   ATP [cytosol] + H2O [cytosol] + Fe2+ [periplasm] => ADP [cytosol] + Fe2+ [cytosol] + H+ [cytosol] + Phosphate [cytosol]
   Genes: WP_027377281.1

12. Ferroxidase, EC 1.16.3.1
   4 Fe2+ + 4 H+ + O2 => 4 Fe3+ + 2 H2O  (periplasm)
   Genes: WP_027376613.1 or WP_084466318.1

13. Enterochelin transport (secretion periplasm)
   Enterochelin [periplasm] + H+ [periplasm] => H+ [cytosol] + Enterochelin [extracellular space]
   Genes: WP_027376877.1 or WP_034691025.1

14. Magnesium (Mg+2) ABC transporter (ubtake, periplasm), EC 3.6.3.2
   ATP [cytosol] + H2O [cytosol] + Magnesium [periplasm] => ADP [cytosol] + H+ [cytosol] + Magnesium [cytosol] + Phosphate [cytosol]
   Genes: WP_027377673.1 or WP_051190460.1

15. Manganese (Mn+2) transport out via proton antiport (periplasm)
   Mn2+ [cytosol] + H+ [periplasm] => H+ [cytosol] + Mn2+ [periplasm]
   Genes: WP_027377024.1

16. Sodium proton antiporter (H:NA is 2) (periplasm)
   Sodium [cytosol] + 2 H+ [periplasm] => 2 H+ [cytosol] + Sodium [periplasm]
   Genes: WP_027376367.1

17. Sodium transport out via proton antiport (cytoplasm to periplasm)
   Sodium [cytosol] + H+ [periplasm] => H+ [cytosol] + Sodium [periplasm]
   Genes: WP_027376956.1 or WP_027377482.1

18. Ammonia reversible transport (periplasm)
   Ammonium [periplasm] <=> Ammonium [cytosol]
   Genes: none (spontaneous)

19. Nickle (Ni+2) transport out via proton antiport (periplasm)
   Nickel [cytosol] + H+ [periplasm] => H+ [cytosol] + Nickel [periplasm]
   Genes: WP_027377024.1

20. Nitrate transport in via nitrite antiport (periplasm)
   Nitrite [cytosol] + Nitrate [periplasm] => Nitrate [cytosol] + Nitrite [periplasm]

21. O2 transport via diffusion (periplasm)
   O2 [periplasm] <=> O2 [cytosol]
   Genes: none (spontaneous)

22. Phosphate reversible transport via symport (periplasm)
   H+ [periplasm] + Phosphate [periplasm] <=> H+ [cytosol] + Phosphate [cytosol]
   Genes: WP_027377502.1

23. Salmochelin s2 Fe III import
   H+ [periplasm] + Salmochelin-S2-Fe-III [extracellular space] => H+ [cytosol] + Salmochelin-S2-Fe-III [periplasm]
   Genes: WP_027375702.1

24. Salmochelin s2 Fe III transport via ABC system periplasm
   ATP [cytosol] + H2O [cytosol] + Salmochelin-S2-Fe-III [periplasm] => ADP [cytosol] + H+ [cytosol] + Phosphate [cytosol] + Salmochelin-S2-Fe-III [cytosol]

25. Salmochelin s2 Fe III reduction and offloading
   Reduced riboflavin + 2 Salmochelin-S2-Fe-III => 2 Fe2+ + 2 H+ + Riboflavin + 2 Salmochelin-S2  (cytosol)

26. Salmochelin s2 hydrolase
   H2O + Salmochelin-S2 => Salmochelin-S1 + Salmochelin-SX  (cytosol)

27. Salmochelin s1 hydrolase
   H2O + Salmochelin-S1 => 2,3-dihydroxybenzoylserine + Salmochelin-SX  (cytosol)

28. Sulfate transport in via proton symport (periplasm to cytoplasm)
   H+ [periplasm] + Sulfate [periplasm] => H+ [cytosol] + Sulfate [cytosol]

29. Zinc (Zn+2) ABC transporter, efflux (periplasm), EC 3.6.3.5
   ATP [cytosol] + H2O [cytosol] + Zinc [cytosol] => ADP [cytosol] + H+ [cytosol] + Phosphate [cytosol] + Zinc [periplasm]
   Genes: WP_027378044.1

30. Zinc (Zn+2) transport out via proton antiport (periplasm)
   Zinc [cytosol] + H+ [periplasm] => H+ [cytosol] + Zinc [periplasm]
   Genes: WP_027377024.1

31. Cadmium (Cd+2) transport out via proton antiport (periplasm)
   Cadmium [cytosol] + H+ [periplasm] => H+ [cytosol] + Cadmium [periplasm]
   Genes: WP_027377024.1

32. Cadmium (+2) transport in via permease (no H+)
   Cadmium [periplasm] => Cadmium [cytosol]

33. Potassium transport in via proton symport (periplasm)
   H+ [periplasm] + Potassium [periplasm] => H+ [cytosol] + Potassium [cytosol]
   Genes: WP_027377205.1

34. Potassium transport out via proton antiport (periplasm)
   Potassium [cytosol] + H+ [periplasm] => H+ [cytosol] + Potassium [periplasm]
   Genes: WP_027376558.1

Genes: WP_027377326.1, WP_027377637.1, WP_027377024.1, WP_027376352.1, WP_027376613.1, WP_084466318.1, WP_034690347.1, WP_027377281.1, WP_027376877.1, WP_034691025.1, WP_027377205.1, WP_027376558.1, WP_027377673.1, WP_051190460.1, WP_027376367.1, WP_027376956.1, WP_027377482.1, WP_027377502.1, WP_027375702.1, WP_027378044.1

Subsystem: Inorganic Ion Transport and Metabolism